Organism: Pichia membranifaciens NRRL Y-2026. Proteins placed by automatic annotation (unreviewed entries).

Sub-pathway: (S)-allantoin from urate
Step 1 of 3: factor independent urate hydroxylase (EC 1.7.3.3). Genes: PICMEDRAFT_71553 (A0A1E3NMY2)
  urate + O2 + H2O = 5-hydroxyisourate + H2O2 [RHEA:21368]

Pathway: urate degradation (purine metabolism) in Pichia membranifaciens NRRL Y-2026.
